Protein pupylation in Segniliparus rugosus ATCC BAA-974

Class: Protein modification. Proteins placed by automatic annotation (unreviewed entries).

Other members. Genes: pafA (HMPREF9336_01414, E5XPJ2)
